Organism: Anaerococcus obesiensis. Proteins placed by automatic annotation (unreviewed entries).

Sub-pathway: chorismate from D-erythrose 4-phosphate and phosphoenolpyruvate
Step 3 of 7: 3-dehydroquinate dehydratase (EC 4.2.1.10). Genes: aroQ (I6H46_00120, A0A7T7UTU1)
  3-dehydroquinate = 3-dehydroshikimate + H2O [RHEA:21096]
Step 5 of 7: shikimate kinase (EC 2.7.1.71). Genes: aroK (I6H46_00125, A0A7T7UU37)
  shikimate + ATP = 3-phosphoshikimate + ADP + H(+) [RHEA:13121]

Pathway: chorismate biosynthesis (metabolic intermediate biosynthesis) in Anaerococcus obesiensis.
